Beta-ketoadipate pathway in Vreelandella aquamarina

Class: Aromatic compound metabolism. Proteins placed by automatic annotation (unreviewed entries).

Sub-pathway: 5-oxo-4,5-dihydro-2-furylacetate from catechol
Step 3 of 3: muconolactone Delta-isomerase (EC 5.3.3.4). Genes: HMEPL2_21670 (A0A6F8XC48)
  (S)-muconolactone = (4,5-dihydro-5-oxofuran-2-yl)-acetate [RHEA:12348]
